DUMP biosynthesis in Pseudomonas karstica

Class: Pyrimidine metabolism. Proteins placed by automatic annotation (unreviewed entries).

Sub-pathway: dUMP from dCTP (dUTP route)
Step 1 of 2: dCTP deaminase (EC 3.5.4.13). Genes: dcd (GIR22_14300, A0A7X2UZM8)
  dCTP + H2O + H(+) = dUTP + NH4(+) [RHEA:22680]
Step 2 of 2: dUTP diphosphatase (EC 3.6.1.23). Genes: dut (GIR22_00210, A0A7X2RMK5)
  dUTP + H2O = dUMP + diphosphate + H(+) [RHEA:10248]
